Organism: Aquilegia oxysepala
Source: MapMan bin assignment (PLAZA 5.0)

Protein factor (1):
Aqoxy3G01715

Protein (1):
Aqoxy7G03347

U2AF auxiliary factor heterodimer (10):
Aqoxy1G00953, Aqoxy1G02543, Aqoxy2G01428, Aqoxy2G01430, Aqoxy2G01520, Aqoxy3G01420, Aqoxy5G00733, Aqoxy5G01678, Aqoxy6G01047, Aqoxy6G03040

Protein factor (2):
Aqoxy4G02180, Aqoxy5G00765

Factor 3A complex (6):
Aqoxy2G01650, Aqoxy1G00997, Aqoxy1G01000, Aqoxy1G00994, Aqoxy5G03555, Aqoxy7G03613

Factor 3B complex (12):
Aqoxy1G01024, Aqoxy1G01641, Aqoxy2G00351, Aqoxy2G00401, Aqoxy2G00402, Aqoxy2G04103, Aqoxy3G02504, Aqoxy3G03900, Aqoxy5G00583, Aqoxy5G01673, Aqoxy7G01746, Aqoxy7G01777

Factor (2):
Aqoxy2G00855, Aqoxy4G02524

Factor (2):
Aqoxy385s001, Aqoxy6G00025

Factor (1):
Aqoxy1G00640

Factor (1):
Aqoxy1G01543

Factor (3):
Aqoxy5G03819, Aqoxy7G00376, Aqoxy7G00827

MapMan bin: RNA processing > pre-mRNA splicing > U2-type-intron-specific major spliceosome > U2 small nuclear ribonucleoprotein particle (snRNP)
Identifier: 16.2.1.2
Parent bin: RNA processing > pre-mRNA splicing > U2-type-intron-specific major spliceosome
Child terms with annotated genes: RNA processing > pre-mRNA splicing > U2-type-intron-specific major spliceosome > U2 small nuclear ribonucleoprotein particle (snRNP) > protein factor (U2A) (1); RNA processing > pre-mRNA splicing > U2-type-intron-specific major spliceosome > U2 small nuclear ribonucleoprotein particle (snRNP) > snRNP-associated protein (SR140) (1); RNA processing > pre-mRNA splicing > U2-type-intron-specific major spliceosome > U2 small nuclear ribonucleoprotein particle (snRNP) > U2AF pre-RNA splicing auxiliary factor heterodimer (10); RNA processing > pre-mRNA splicing > U2-type-intron-specific major spliceosome > U2 small nuclear ribonucleoprotein particle (snRNP) > protein factor (U2B) (2); RNA processing > pre-mRNA splicing > U2-type-intron-specific major spliceosome > U2 small nuclear ribonucleoprotein particle (snRNP) > splicing factor 3A complex (6); RNA processing > pre-mRNA splicing > U2-type-intron-specific major spliceosome > U2 small nuclear ribonucleoprotein particle (snRNP) > splicing factor 3B complex (12); RNA processing > pre-mRNA splicing > U2-type-intron-specific major spliceosome > U2 small nuclear ribonucleoprotein particle (snRNP) > pre-mRNA splicing factor (PHF5) (2); RNA processing > pre-mRNA splicing > U2-type-intron-specific major spliceosome > U2 small nuclear ribonucleoprotein particle (snRNP) > pre-mRNA splicing factor (SPF30) (2); RNA processing > pre-mRNA splicing > U2-type-intron-specific major spliceosome > U2 small nuclear ribonucleoprotein particle (snRNP) > pre-mRNA splicing factor (SPF31) (1); RNA processing > pre-mRNA splicing > U2-type-intron-specific major spliceosome > U2 small nuclear ribonucleoprotein particle (snRNP) > pre-mRNA splicing factor (SFPS/DRT111) (1); RNA processing > pre-mRNA splicing > U2-type-intron-specific major spliceosome > U2 small nuclear ribonucleoprotein particle (snRNP) > pre-mRNA splicing factor (SF1) (3)
